Entner-Doudoroff pathway in Rheinheimera mesophila

Class: Carbohydrate metabolism. Proteins placed by automatic annotation (unreviewed entries).

Member: phosphogluconate dehydratase (EC 4.2.1.12). Genes: edd (EIK76_00980, A0A3P3QN84)
  6-phospho-D-gluconate = 2-dehydro-3-deoxy-6-phospho-D-gluconate + H2O [RHEA:17277]
